PARD6G: predicted functional interactions
Reactome functional interaction network. Organism: Homo sapiens.

- PARD6G has a predicted functional interaction (classifier score) with CDC42 (0.93), LLGL1 (0.91), LLGL2 (0.91), MARK4 (0.90), PARD6B (0.94), PRKCZ (0.93), RAC1 (0.91).